DNA replication in Bombus bifarius

Class: Genetic information processing. Proteins placed by automatic annotation (unreviewed entries).

Member: ribonucleoside-diphosphate reductase (EC 1.17.4.1). Genes: LOC117213680 (A0A6P8MMQ9)
  a 2'-deoxyribonucleoside 5'-diphosphate + [thioredoxin]-disulfide + H2O = a ribonucleoside 5'-diphosphate + [thioredoxin]-dithiol [RHEA:23252]
